A KEGG organism pathway
Organism: Burkholderia orbicola (Prokaryotes > Bacteria > Betaproteobacteria > Burkholderia)
Genes are placed on KEGG's reference pathway by orthology. The organism may not use every step.

Reaction sequence 1
(1) D-Fructose 6-phosphate => D-Glucosamine 6-phosphate. L-Glutamine + D-Fructose 6-phosphate <=> L-Glutamate + D-Glucosamine 6-phosphate (R00768, EC 2.6.1.16). Catalysed by glutamine---fructose-6-phosphate transaminase (isomerizing): Bcenmc03_1309, Bcenmc03_2834, Bcenmc03_3002, Bcenmc03_3423, Bcenmc03_4076.
(2) D-Glucosamine 6-phosphate <=> alpha-D-Glucosamine 1-phosphate. alpha-D-Glucosamine 1-phosphate <=> D-Glucosamine 6-phosphate (R02060, EC 5.4.2.10). Catalysed by phosphoglucosamine mutase: Bcenmc03_1270.
(3) alpha-D-Glucosamine 1-phosphate => N-Acetyl-alpha-D-glucosamine 1-phosphate. Acetyl-CoA + alpha-D-Glucosamine 1-phosphate <=> CoA + N-Acetyl-alpha-D-glucosamine 1-phosphate (R05332, EC 2.3.1.157). Catalysed by bifunctional UDP-N-acetylglucosamine pyrophosphorylase / glucosamine-1-phosphate N-acetyltransferase: Bcenmc03_3001.
(4) N-Acetyl-alpha-D-glucosamine 1-phosphate => UDP-N-acetyl-alpha-D-glucosamine. UTP + N-Acetyl-alpha-D-glucosamine 1-phosphate <=> Diphosphate + UDP-N-acetyl-alpha-D-glucosamine (R00416, EC 2.7.7.23). Catalysed by bifunctional UDP-N-acetylglucosamine pyrophosphorylase / glucosamine-1-phosphate N-acetyltransferase: Bcenmc03_3001.
(5) UDP-N-acetyl-alpha-D-glucosamine => UDP-N-acetyl-3-(1-carboxyvinyl)-D-glucosamine. Phosphoenolpyruvate + UDP-N-acetyl-alpha-D-glucosamine <=> UDP-N-acetyl-3-(1-carboxyvinyl)-D-glucosamine + Orthophosphate (R00660, EC 2.5.1.7). Catalysed by UDP-N-acetylglucosamine 1-carboxyvinyltransferase: Bcenmc03_0402, Bcenmc03_5962.
(6) UDP-N-acetyl-3-(1-carboxyvinyl)-D-glucosamine => UDP-N-acetylmuramate. UDP-N-acetylmuramate + NAD+ <=> UDP-N-acetyl-3-(1-carboxyvinyl)-D-glucosamine + NADH + H+ (R03191, EC 1.3.1.98). Catalysed by UDP-N-acetylmuramate dehydrogenase: Bcenmc03_2578. Alternatively: UDP-N-acetylmuramate + NADP+ <=> UDP-N-acetyl-3-(1-carboxyvinyl)-D-glucosamine + NADPH + H+ (R03192, EC 1.3.1.98). Catalysed by UDP-N-acetylmuramate dehydrogenase: Bcenmc03_2578.

Reaction sequence 2
(1) 1,6-Anhydro-N-acetyl-beta-muramate => N-Acetylmuramic acid 6-phosphate. ATP + 1,6-Anhydro-N-acetyl-beta-muramate + H2O <=> ADP + N-Acetylmuramic acid 6-phosphate (R12755, EC 2.7.1.170). Catalysed by anhydro-N-acetylmuramic acid kinase: Bcenmc03_0649.
(2) N-Acetylmuramic acid 6-phosphate => N-Acetylmuramate. N-Acetylmuramic acid 6-phosphate + H2O <=> N-Acetylmuramate + Orthophosphate (R11785, EC 3.1.3.105). Catalysed by N-acetyl-D-muramate 6-phosphate phosphatase: Bcenmc03_0996.
(3) N-Acetylmuramate => N-Acetylmuramic acid alpha-1-phosphate. N-Acetylmuramate + ATP <=> N-Acetylmuramic acid alpha-1-phosphate + ADP (R11024, EC 2.7.1.221). Catalysed by N-acetylmuramate 1-kinase: Bcenmc03_2739.
(4) N-Acetylmuramic acid alpha-1-phosphate => UDP-N-acetylmuramate. N-Acetylmuramic acid alpha-1-phosphate + UTP <=> UDP-N-acetylmuramate + Diphosphate (R11025, EC 2.7.7.99). Catalysed by N-acetyl-alpha-D-muramate 1-phosphate uridylyltransferase: Bcenmc03_2740.

Reaction sequence 3
(1) alpha-D-Glucose => alpha-D-Glucose 6-phosphate. ATP + alpha-D-Glucose <=> ADP + alpha-D-Glucose 6-phosphate (R01786, EC 2.7.1.2). Catalysed by glucokinase: Bcenmc03_0926.
(2) alpha-D-Glucose 6-phosphate <=> D-Glucose 1-phosphate. D-Glucose 1-phosphate <=> alpha-D-Glucose 6-phosphate (R00959, EC 5.4.2.2). Catalysed by phosphomannomutase / phosphoglucomutase: Bcenmc03_0863.
(3) D-Glucose 1-phosphate <=> UDP-glucose. UTP + D-Glucose 1-phosphate <=> Diphosphate + UDP-glucose (R00289, EC 2.7.7.9). Catalysed by UTP--glucose-1-phosphate uridylyltransferase: Bcenmc03_1418, Bcenmc03_3552.

Reaction sequence 4
(1) D-Fructose 6-phosphate <=> D-Mannose 6-phosphate. D-Mannose 6-phosphate <=> D-Fructose 6-phosphate (R00772, EC 5.3.1.8). Catalysed by mannose-1-phosphate guanylyltransferase / mannose-6-phosphate isomerase: Bcenmc03_0737, Bcenmc03_0850, Bcenmc03_3310, Bcenmc03_3705.
(2) D-Mannose 6-phosphate <=> D-Mannose 1-phosphate (R01818, EC 5.4.2.8). Catalysed by phosphomannomutase / phosphoglucomutase: Bcenmc03_0863.
(3) D-Mannose 1-phosphate <=> GDP-mannose. GTP + D-Mannose 1-phosphate <=> Diphosphate + GDP-mannose (R00885, EC 2.7.7.13). Catalysed by mannose-1-phosphate guanylyltransferase / mannose-6-phosphate isomerase: Bcenmc03_0737, Bcenmc03_0850, Bcenmc03_3310, Bcenmc03_3705.

Reaction sequence 5 (genes listed for only part of it)
(1) UDP-glucose => UDP-glucuronate. UDP-glucose + H2O + 2 NAD+ <=> UDP-glucuronate + 2 NADH + 2 H+ (R00286, EC 1.1.1.22). Catalysed by UDPglucose 6-dehydrogenase: Bcenmc03_1010, Bcenmc03_3703.
(2) UDP-glucuronate => UDP-D-xylose. UDP-glucuronate <=> UDP-D-xylose + CO2 (R01384, EC 4.1.1.35). Catalysed by UDP-glucuronate decarboxylase: Bcenmc03_6047.
(3) UDP-D-xylose <=> UDP-L-arabinose. Reaction R01473. No gene is listed for this step.

Further reactions
- UDP-glucose <=> UDP-alpha-D-galactose (R00291, EC 5.1.3.2). Catalysed by UDP-glucose 4-epimerase: Bcenmc03_0859.
- UDP-N-acetyl-alpha-D-glucosamine <=> UDP-N-acetyl-D-mannosamine (R00420, EC 5.1.3.14). Catalysed by UDP-N-acetylglucosamine 2-epimerase (non-hydrolysing): Bcenmc03_1316.
- Chitin => N-Acetyl-D-glucosamine. Chitin + H2O <=> N-Acetyl-D-glucosamine + Chitin (R01206, EC 3.2.1.14). Catalysed by chitinase: Bcenmc03_1643.
- N-Acetyl-D-glucosamine 6-phosphate => D-Glucosamine 6-phosphate. N-Acetyl-D-glucosamine 6-phosphate + H2O <=> D-Glucosamine 6-phosphate + Acetate (R02059, EC 3.5.1.25). Catalysed by N-acetylglucosamine-6-phosphate deacetylase: Bcenmc03_2835.
- N-Acetyl-D-glucosamine => N-Acetyl-D-glucosamine 6-phosphate. Protein N(pi)-phospho-L-histidine + N-Acetyl-D-glucosamine <=> Protein histidine + N-Acetyl-D-glucosamine 6-phosphate (R05199, EC 2.7.1.193). Catalysed by N-acetylglucosamine PTS system EIICBA or EIICB component: Bcenmc03_2832.
- N-Acetyl-D-glucosamine => N-Acetyl-alpha-D-glucosamine 1-phosphate. N-Acetyl-D-glucosamine + ATP <=> N-Acetyl-alpha-D-glucosamine 1-phosphate + ADP (R08968, EC 2.7.1.162, 2.7.1.-). Catalysed by N-acetylmuramate 1-kinase: Bcenmc03_2739.
- D-Glucosamine => D-Glucosamine 6-phosphate. ATP + D-Glucosamine <=> ADP + D-Glucosamine 6-phosphate (R01961, EC 2.7.1.8). Catalysed by glucosamine kinase: Bcenmc03_0228.
- Chitin => Chitobiose. Chitin + H2O <=> Chitobiose + Chitin (R02334, EC 3.2.1.14). Catalysed by chitinase: Bcenmc03_1643.
- Chitobiose => N-Acetyl-D-glucosamine. Chitobiose + H2O <=> 2 N-Acetyl-D-glucosamine (R00022, EC 3.2.1.52). Catalysed by beta-N-acetylhexosaminidase: Bcenmc03_1097, Bcenmc03_6973, Bcenmc03_6974; hexosaminidase: Bcenmc03_2831.
- alpha-D-Glucose 6-phosphate <=> beta-D-Fructose 6-phosphate (R02740, EC 5.3.1.9). Catalysed by glucose-6-phosphate isomerase: Bcenmc03_1940.
- alpha-D-Glucose 6-phosphate <=> D-Fructose 6-phosphate (R13199, EC 5.3.1.9). Catalysed by glucose-6-phosphate isomerase: Bcenmc03_1940.
- D-Glucose 1-phosphate => dTDP-glucose. dTTP + D-Glucose 1-phosphate <=> Diphosphate + dTDP-glucose (R02328, EC 2.7.7.24). Catalysed by glucose-1-phosphate thymidylyltransferase: Bcenmc03_0843, Bcenmc03_6247.
- D-Mannose => D-Mannose 6-phosphate. Protein N(pi)-phospho-L-histidine + D-Mannose <=> Protein histidine + D-Mannose 6-phosphate (R02630, EC 2.7.1.191). Catalysed by mannose PTS system EIIA component: Bcenmc03_2873.
- D-Fructose => D-Fructose 6-phosphate. ATP + D-Fructose <=> ADP + D-Fructose 6-phosphate (R00760, EC 2.7.1.4). Catalysed by fructokinase: Bcenmc03_1516, Bcenmc03_2621, Bcenmc03_2994.

The pathway described above: Amino sugar and nucleotide sugar metabolism - Burkholderia orbicola
KEGG pathway bcm00520
Class: Metabolism > Glycan biosynthesis and metabolism

Modules complete in this genome
- UDP-Glc biosynthesis, Glc => UDP-Glc (M00549)
- UDP-GlcNAc biosynthesis, prokaryotes, Fru-6P => UDP-GlcNAc (M00909)
- UDP-MurNAc biosynthesis, Fru-6P => UDP-MurNAc (M00995)
- UDP-MurNAc biosynthesis, anhMurNAc => UDP-MurNAc (M00996)
- GDP-Man biosynthesis, Fru-6P => GDP-Man (M01000)
